Rps6kb2
Organism: Mus musculus (translated from human by orthology)
Modification: phosphorylation
Protein name: Ribosomal protein S6 kinase beta-2

Substrates and sites (the sources may list a subunit or partner of the modifying enzyme):
1. Eef2k: Ser365 [KEA, PhosphoSite; PMID 11171059, 11500364, 14709557, 15024086]
2. Gsk3b: Ser9 [PhosphoSite, REACH; PMID 33869186]
3. Hnrnpa1: Ser4 [PhosphoSite]; Ser6 [PhosphoSite, REACH, RLIMS-P, Sparser; PMID 25324306, 29344170]
4. Hspb1: Ser86 [HPRD, KEA, PhosphoNetworks, PhosphoSite, phosphoELM; PMID 1332886, 15302935, 15728188, 16097034, 16565220, 16964243, 17081983, 1730670, 18088087, 7799959, 93076920]
5. Lmnb1: Ser394 [KEA; PMID 16083285, 16565220, 17081983, 90263082]
6. Mxd1: Ser144 [SIGNOR; PMID 18451027]
7. Rictor: Thr1135 [PhosphoSite]
8. Rps6: Ser235 [KEA, PhosphoSite; PMID 15358595, 15471950, 16083285, 17081983, 1985906, 86287375]; Ser236 [KEA, PhosphoSite, REACH; PMID 15358595, 15471950, 16083285, 17081983, 1985906, 92042229, 20146692]
9. Tarbp2: Ser285 [PhosphoSite, SIGNOR; PMID 27407113]